Ac/N-end rule pathway in Pleurocladia lacustris
Subsystem of phaeogem Pleurocladia lacustris, a genome-scale metabolic model of Pleurocladia lacustris. It holds 21 reactions and 20 genes.

1. RXN-17850
   an N-terminal-L-methionyl-L-asparaginyl-[protein] + acetyl-CoA -> an N-terminal-Nα-acetyl-L-methionyl-L-asparaginyl-[protein] + CoA + H+  (cytosol)
   Genes: P_lacustris_contig99_16192_1

2. RXN-17851
   an N-terminal-L-methionyl-L-glutaminyl-[protein] + acetyl-CoA -> an N-terminal Nα-acetyl-L-methionyl-L-glutaminyl-[protein] + CoA + H+  (cytosol)
   Genes: P_lacustris_contig99_16192_1

3. RXN-17852
   an N-terminal-L-methionyl-L-aspartyl-[protein] + acetyl-CoA -> an N-terminal-Nα-acetyl-L-methionyl-L-aspartyl-[protein] + CoA + H+  (cytosol)
   Genes: P_lacustris_contig99_16192_1

4. RXN-17853
   an N-terminal-L-methionyl-L-glutamyl-[protein] + acetyl-CoA -> CoA + H+ + an N-terminal Nα-acetyl-L-methionyl-L-glutamyl-[protein]  (cytosol)
   Genes: P_lacustris_contig99_16192_1

5. RXN-17854
   acetyl-CoA + an N-terminal-L-methionyl-L-leucyl-[protein] -> H+ + an N-terminal Nα-acetyl-L-methionyl-L-leucyl-[protein] + CoA  (cytosol)
   Genes: (P_lacustris_contig424_10334_1) or (P_lacustris_contig246_7398_1) or (P_lacustris_contig576_12212_1) or (P_lacustris_contig261_7849_1) or (P_lacustris_contig147_3202_1)

6. RXN-17855
   acetyl-CoA + an N-terminal-L-methionyl-L-isoleucyl-[protein] -> an N-terminal Nα-acetyl-L-methionyl-L-isoleucyl-[protein] + CoA + H+  (cytosol)
   Genes: (P_lacustris_contig246_7398_1) or (P_lacustris_contig576_12212_1) or (P_lacustris_contig147_3202_1)

7. RXN-17856
   acetyl-CoA + an N-terminal-L-methionyl-L-phenylalanyl-[protein] -> an N-terminal Nα-acetyl-L-methionyl-L-phenylalanyl-[protein] + CoA + H+  (cytosol)
   Genes: (P_lacustris_contig246_7398_1) or (P_lacustris_contig424_10334_1) or (P_lacustris_contig576_12212_1) or (P_lacustris_contig261_7849_1) or (P_lacustris_contig147_3202_1)

8. RXN-17857
   acetyl-CoA + an N-terminal-L-methionyl-L-tryptophyl-[protein] -> an N-terminal Nα-acetyl-L-methionyl-L-tryptophyl-[protein] + CoA + H+  (cytosol)
   Genes: (P_lacustris_contig246_7398_1) or (P_lacustris_contig576_12212_1) or (P_lacustris_contig147_3202_1)

9. RXN-17858
   acetyl-CoA + an N-terminal-L-methionyl-L-tyrosyl-[protein] -> an N-terminal Nα-acetyl-L-methionyl-L-tyrosyl-[protein] + CoA + H+  (cytosol)
   Genes: (P_lacustris_contig424_10334_1) or (P_lacustris_contig246_7398_1) or (P_lacustris_contig576_12212_1) or (P_lacustris_contig261_7849_1) or (P_lacustris_contig147_3202_1)

10. RXN-17873
   an N-terminal-L-methionyl-L-alanyl-[protein] + H2O -> an N-terminal L-alanyl-[protein] + L-methionine  (cytosol)
   Genes: (P_lacustris_contig238_7140_1) or (P_lacustris_contig133_2347_1) or (P_lacustris_contig1981_5624_1) or (P_lacustris_contig668_13268_1) or (P_lacustris_contig162_4011_1) or (P_lacustris_contig600_12545_1) or (P_lacustris_contig547_11900_1) or (P_lacustris_contig47_10951_1) or (P_lacustris_contig136_2546_1) or (P_lacustris_contig138_2677_1) or (P_lacustris_contig136_2549_1) or (P_lacustris_contig2351_7046_1 and P_lacustris_contig1981_5624_1) or (P_lacustris_contig136_2549_1 and P_lacustris_contig136_2546_1) or (P_lacustris_contig133_2347_1 and P_lacustris_contig493_11228_1)

11. RXN-17860
   acetyl-CoA + an N-terminal L-alanyl-[protein] -> an N-terminal N-acetyl-L-alanyl-[protein] + CoA + H+  (cytosol)
   Genes: (P_lacustris_contig25_7519_1) or (P_lacustris_contig576_12212_1)

12. RXN-17874
   an N-terminal-L-methionyl-L-cysteinyl-[protein] + H2O -> an N-terminal L-cysteinyl-[protein] + L-methionine  (cytosol)
   Genes: (P_lacustris_contig136_2546_1) or (P_lacustris_contig547_11900_1) or (P_lacustris_contig47_10951_1) or (P_lacustris_contig600_12545_1) or (P_lacustris_contig162_4011_1) or (P_lacustris_contig238_7140_1) or (P_lacustris_contig133_2347_1) or (P_lacustris_contig2351_7046_1 and P_lacustris_contig1981_5624_1) or (P_lacustris_contig668_13268_1) or (P_lacustris_contig136_2549_1) or (P_lacustris_contig1981_5624_1) or (P_lacustris_contig136_2549_1 and P_lacustris_contig136_2546_1) or (P_lacustris_contig138_2677_1) or (P_lacustris_contig133_2347_1 and P_lacustris_contig493_11228_1)

13. RXN-17861
   acetyl-CoA + an N-terminal L-cysteinyl-[protein] -> an N-terminal Nα-acetyl-L-cysteinyl-[protein] + CoA + H+  (cytosol)
   Genes: (P_lacustris_contig25_7519_1) or (P_lacustris_contig576_12212_1)

14. RXN-17875
   an N-terminal-L-methionyl-glycyl-[protein] + H2O -> an N-terminal glycyl-[protein] + L-methionine  (cytosol)
   Genes: (P_lacustris_contig238_7140_1) or (P_lacustris_contig600_12545_1) or (P_lacustris_contig162_4011_1) or (P_lacustris_contig47_10951_1) or (P_lacustris_contig547_11900_1) or (P_lacustris_contig136_2549_1) or (P_lacustris_contig668_13268_1) or (P_lacustris_contig138_2677_1) or (P_lacustris_contig133_2347_1) or (P_lacustris_contig136_2549_1 and P_lacustris_contig136_2546_1) or (P_lacustris_contig2351_7046_1 and P_lacustris_contig1981_5624_1) or (P_lacustris_contig133_2347_1 and P_lacustris_contig493_11228_1) or (P_lacustris_contig1981_5624_1) or (P_lacustris_contig136_2546_1)

15. RXN-17862
   acetyl-CoA + an N-terminal glycyl-[protein] -> an N-terminal Nα-acetyl-glycyl-[protein] + CoA + H+  (cytosol)
   Genes: (P_lacustris_contig576_12212_1) or (P_lacustris_contig25_7519_1)

16. RXN-17876
   an N-terminal-L-methionyl-L-seryl-[protein] + H2O -> an N-terminal L-seryl-[protein] + L-methionine  (cytosol)
   Genes: (P_lacustris_contig238_7140_1) or (P_lacustris_contig133_2347_1) or (P_lacustris_contig1981_5624_1) or (P_lacustris_contig668_13268_1) or (P_lacustris_contig162_4011_1) or (P_lacustris_contig600_12545_1) or (P_lacustris_contig547_11900_1) or (P_lacustris_contig47_10951_1) or (P_lacustris_contig136_2546_1) or (P_lacustris_contig138_2677_1) or (P_lacustris_contig136_2549_1) or (P_lacustris_contig2351_7046_1 and P_lacustris_contig1981_5624_1) or (P_lacustris_contig136_2549_1 and P_lacustris_contig136_2546_1) or (P_lacustris_contig133_2347_1 and P_lacustris_contig493_11228_1)

17. RXN-17863
   acetyl-CoA + an N-terminal L-seryl-[protein] -> an N-terminal Nα-acetyl-L-seryl-[protein] + CoA + H+  (cytosol)
   Genes: (P_lacustris_contig576_12212_1) or (P_lacustris_contig25_7519_1)

18. RXN-17877
   an N-terminal-L-methionyl-L-threonyl-[protein] + H2O -> an N-terminal L-threonyl-[protein] + L-methionine  (cytosol)
   Genes: (P_lacustris_contig600_12545_1) or (P_lacustris_contig2351_7046_1 and P_lacustris_contig1981_5624_1) or (P_lacustris_contig162_4011_1) or (P_lacustris_contig668_13268_1) or (P_lacustris_contig238_7140_1) or (P_lacustris_contig47_10951_1) or (P_lacustris_contig133_2347_1) or (P_lacustris_contig1981_5624_1) or (P_lacustris_contig136_2549_1) or (P_lacustris_contig547_11900_1) or (P_lacustris_contig136_2549_1 and P_lacustris_contig136_2546_1) or (P_lacustris_contig136_2546_1) or (P_lacustris_contig138_2677_1) or (P_lacustris_contig133_2347_1 and P_lacustris_contig493_11228_1)

19. RXN-17864
   acetyl-CoA + an N-terminal L-threonyl-[protein] -> an N-terminal Nα-acetyl-L-threonyl-[protein] + CoA + H+  (cytosol)
   Genes: (P_lacustris_contig576_12212_1) or (P_lacustris_contig25_7519_1)

20. RXN-17878
   an N-terminal-L-methionyl-L-valyl-[protein] + H2O -> an N-terminal L-valyl-[protein] + L-methionine  (cytosol)
   Genes: (P_lacustris_contig136_2546_1) or (P_lacustris_contig547_11900_1) or (P_lacustris_contig47_10951_1) or (P_lacustris_contig600_12545_1) or (P_lacustris_contig162_4011_1) or (P_lacustris_contig238_7140_1) or (P_lacustris_contig133_2347_1) or (P_lacustris_contig2351_7046_1 and P_lacustris_contig1981_5624_1) or (P_lacustris_contig668_13268_1) or (P_lacustris_contig136_2549_1) or (P_lacustris_contig1981_5624_1) or (P_lacustris_contig136_2549_1 and P_lacustris_contig136_2546_1) or (P_lacustris_contig138_2677_1) or (P_lacustris_contig133_2347_1 and P_lacustris_contig493_11228_1)

21. RXN-17859
   acetyl-CoA + an N-terminal L-valyl-[protein] -> an N-terminal Nα-acetyl-L-valyl-[protein] + CoA + H+  (cytosol)
   Genes: (P_lacustris_contig576_12212_1) or (P_lacustris_contig25_7519_1)